Organism: Roseospira navarrensis. Proteins placed by automatic annotation (unreviewed entries).

Sub-pathway: 2-hydroxy-3-oxobutyl phosphate from D-ribulose 5-phosphate
Step 1 of 1: 3,4-dihydroxy-2-butanone-4-phosphate synthase (EC 4.1.99.12). Genes: ribB (GHC57_00815, A0A7X1ZAM2)
  D-ribulose 5-phosphate = (2S)-2-hydroxy-3-oxobutyl phosphate + formate + H(+) [RHEA:18457]

Sub-pathway: 5-amino-6-(D-ribitylamino)uracil from GTP
Step 1 of 4: GTP cyclohydrolase II (EC 3.5.4.25). Genes: ribA (GHC57_06185, A0A7X1ZCM2)
  GTP + 4 H2O = 2,5-diamino-6-hydroxy-4-(5-phosphoribosylamino)-pyrimidine + formate + 2 phosphate + 3 H(+) [RHEA:23704]
Step 2 of 4: diaminohydroxyphosphoribosylaminopyrimidine deaminase (EC 3.5.4.26); 5-amino-6-(5-phosphoribosylamino)uracil reductase (EC 1.1.1.193). Genes: ribD (GHC57_00805, A0A7X2D1E3)
  2,5-diamino-6-hydroxy-4-(5-phosphoribosylamino)-pyrimidine + H2O + H(+) = 5-amino-6-(5-phospho-D-ribosylamino)uracil + NH4(+) [RHEA:21868]
  5-amino-6-(5-phospho-D-ribitylamino)uracil + NADP(+) = 5-amino-6-(5-phospho-D-ribosylamino)uracil + NADPH + H(+) [RHEA:17845]

Sub-pathway: riboflavin from 2-hydroxy-3-oxobutyl phosphate and 5-amino-6-(D-ribitylamino)uracil
Step 1 of 2: 6,7-dimethyl-8-ribityllumazine synthase (EC 2.5.1.78). Genes: ribH (GHC57_00820, A0A7X1ZAZ2)
  (2S)-2-hydroxy-3-oxobutyl phosphate + 5-amino-6-(D-ribitylamino)uracil = 6,7-dimethyl-8-(1-D-ribityl)lumazine + phosphate + 2 H2O + H(+) [RHEA:26152]

Pathway: riboflavin biosynthesis (cofactor biosynthesis) in Roseospira navarrensis.
